Menaquinone biosynthesis in Hoyosella altamirensis

Class: Quinol/quinone metabolism. Proteins placed by automatic annotation (unreviewed entries).

Sub-pathway: menaquinol from 1,4-dihydroxy-2-naphthoate
Step 1 of 2: 1,4-dihydroxy-2-naphthoate polyprenyltransferase (EC 2.5.1.74). Genes: menA (FHU29_002175, A0A839RNT8)
  an all-trans-polyprenyl diphosphate + 1,4-dihydroxy-2-naphthoate + H(+) = a 2-demethylmenaquinol + CO2 + diphosphate [RHEA:26478]
Step 2 of 2: demethylmenaquinone methyltransferase (EC 2.1.1.163). Genes: menG (FHU29_002161, A0A839RLC8)
  a 2-demethylmenaquinol + S-adenosyl-L-methionine = a menaquinol + S-adenosyl-L-homocysteine + H(+) [RHEA:42640]

Not placed at a step:
Member: o-succinylbenzoate synthase (EC 4.2.1.113). Genes: menC (FHU29_002167, A0A839RNE9)
  (1R,6R)-6-hydroxy-2-succinyl-cyclohexa-2,4-diene-1-carboxylate = 2-succinylbenzoate + H2O [RHEA:10196]
Member: 2-succinyl-5-enolpyruvyl-6-hydroxy-3-cyclohexene-1-carboxylic-acid synthase (EC 2.2.1.9). Genes: menD (FHU29_002165, A0A839RNS8)
  isochorismate + 2-oxoglutarate + H(+) = 5-enolpyruvoyl-6-hydroxy-2-succinyl-cyclohex-3-ene-1-carboxylate + CO2 [RHEA:25593]
Member: 1,4-dihydroxy-2-naphthoyl-CoA synthase (EC 4.1.3.36). Genes: menB (FHU29_000685, A0A839RJS3), menB (FHU29_002170, A0A839RP75)
  2-succinylbenzoyl-CoA + H(+) = 1,4-dihydroxy-2-naphthoyl-CoA + H2O [RHEA:26562]
